UMP biosynthesis via de novo pathway in Roseibium marinum

Class: Pyrimidine metabolism. Proteins placed by automatic annotation (unreviewed entries).

Sub-pathway: (S)-dihydroorotate from bicarbonate
Step 1 of 3: carbamoyl-phosphate synthase (glutamine-hydrolyzing) (EC 6.3.5.5); glutaminase (EC 3.5.1.2). Genes: carA (CLV41_108131, A0A2S3UPT6)
  hydrogencarbonate + L-glutamine + 2 ATP + H2O = carbamoyl phosphate + L-glutamate + 2 ADP + phosphate + 2 H(+) [RHEA:18633]
  L-glutamine + H2O = L-glutamate + NH4(+) [RHEA:15889]
Step 1 of 3: carbamoyl-phosphate synthase (glutamine-hydrolyzing) (EC 6.3.5.5); carbamoyl-phosphate synthase (ammonia) (EC 6.3.4.16). Genes: carB (CLV41_108134, A0A2S3UQD9)
  hydrogencarbonate + L-glutamine + 2 ATP + H2O = carbamoyl phosphate + L-glutamate + 2 ADP + phosphate + 2 H(+) [RHEA:18633]
  hydrogencarbonate + NH4(+) + 2 ATP = carbamoyl phosphate + 2 ADP + phosphate + 2 H(+) [RHEA:18029]
Step 2 of 3: aspartate carbamoyltransferase (EC 2.1.3.2). Genes: pyrB (CLV41_11021, A0A2S3UMR8)
  carbamoyl phosphate + L-aspartate = N-carbamoyl-L-aspartate + phosphate + H(+) [RHEA:20013]

Sub-pathway: orotate from (S)-dihydroorotate (quinone route)
Step 1 of 1: dihydroorotate dehydrogenase (quinone) (EC 1.3.5.2). Genes: pyrD (CLV41_1011374, A0A2S3V4J8)
  (S)-dihydroorotate + a quinone = orotate + a quinol [RHEA:30187]

Sub-pathway: UMP from orotate
Step 1 of 2: orotate phosphoribosyltransferase (EC 2.4.2.10). Genes: pyrE (CLV41_10296, A0A2S3UYS8)
  orotidine 5'-phosphate + diphosphate = orotate + 5-phospho-alpha-D-ribose 1-diphosphate [RHEA:10380]
Step 2 of 2: orotidine-5'-phosphate decarboxylase (EC 4.1.1.23). Genes: pyrF (CLV41_10294, A0A2S3UY91), pyrF (CLV41_102343, A0A2S3UZ01)
  orotidine 5'-phosphate + H(+) = UMP + CO2 [RHEA:11596]

Not placed at a step:
Member. Genes: pyrD (CLV41_10299, A0A2S3UYD4)
  (S)-dihydroorotate + A = orotate + AH2 [RHEA:18073]
